Transport, Outer Membrane Porin in Terrimonas ferruginea DSM 30193
Subsystem of EMBL GEMs Terrimonas ferruginea DSM 30193, a genome-scale metabolic model of Terrimonas ferruginea DSM 30193. It holds 69 reactions and 4 genes.
The model file names no subsystems; reactions are grouped by the subsystem or pathway that their identifiers have in BiGG, VMH, KEGG or MetaCyc, so a group may be only a fragment of its pathway.

1. 3-hydroxypropionate transport via diffusion (extracellular to periplasm) (3HPPtex)
   3-Hydroxypropanoate [extracellular space] <-> 3-Hydroxypropanoate [periplasm]

2. Acetate transport via diffusion (extracellular to periplasm) (ACtex)
   Acetate [extracellular space] <-> Acetate [periplasm]
   Genes: WP_028789341.1 or WP_051268366.1

3. D-alanyl-D-alanine (DalaDala) transport via diffusion (extracellular to periplasm) (ALAALAtex)
   D-Alanyl-D-alanine [extracellular space] <-> D-Alanyl-D-alanine [periplasm]

4. Arsenite transport via diffusion (extracellular to periplasm) (ASO3tex)
   Arsenite [extracellular space] <-> Arsenite [periplasm]

5. L-aspartate transport via diffusion (extracellular to periplasm) (ASPtex)
   L-Aspartate [extracellular space] <-> L-Aspartate [periplasm]

6. Butyrate transport via diffusion (extracellular to periplasm) (BUTtex)
   Butyrate (n-C4:0) [extracellular space] <-> Butyrate (n-C4:0) [periplasm]
   Genes: WP_028789341.1 or WP_051268366.1

7. Calcium (Ca+2) transport via diffusion (extracellular to periplasm) (CA2tex), EC 3.6.3.8
   Calcium [extracellular space] <-> Calcium [periplasm]
   Genes: WP_028789341.1 or WP_051268366.1

8. Cadmium (Cd+2) transport via diffusion (extracellular to periplasm) (CD2tex)
   Cadmium [extracellular space] <-> Cadmium [periplasm]
   Genes: WP_028789341.1 or WP_051268366.1

9. L-Cysteinylglycine transport via diffusion (extracellular to periplasm) (CGLYtex)
   Cys-Gly [extracellular space] <-> Cys-Gly [periplasm]

10. Cellobiose transport transport via diffusion extracellular to periplasm (CLBtex)
   Cellobiose [extracellular space] <-> Cellobiose [periplasm]
   Genes: WP_028787211.1

11. Cellobiose transport via permease (CLBtpp)
   Cellobiose [periplasm] -> Cellobiose [cytosol]

12. Chloride (Cl-1) transport via diffusion (extracellular to periplasm) (CLtex)
   Chloride [extracellular space] <-> Chloride [periplasm]
   Genes: WP_028789341.1 or WP_051268366.1

13. CO2 transport via diffusion (extracellular to periplasm) (CO2tex)
   CO2 [extracellular space] <-> CO2 [periplasm]
   Genes: WP_028789341.1 or WP_051268366.1

14. Cobalt (Co+2) transport via diffusion (extracellular to periplasm) (COBALT2tex)
   Co2+ [extracellular space] <-> Co2+ [periplasm]
   Genes: WP_028789341.1 or WP_051268366.1

15. Copper (Cu+2) transport via diffusion (extracellular to periplasm) (CU2tex)
   Cu2+ [extracellular space] <-> Cu2+ [periplasm]
   Genes: WP_028789341.1 or WP_051268366.1

16. L-cysteine transport via diffusion (extracellular to periplasm) (CYStex)
   L-Cysteine [extracellular space] <-> L-Cysteine [periplasm]

17. D-Alanine transport via diffusion (extracellular to periplasm) (DALAtex)
   D-Alanine [extracellular space] <-> D-Alanine [periplasm]

18. D-arabinose transport via diffusion (extracellular to periplasm) (DARBtex)
   D Arabinose [extracellular space] <-> D Arabinose [periplasm]
   Genes: WP_028787211.1

19. Deoxyguanosine transport via diffusion (extracellular to periplasm) (DGSNtex)
   Deoxyguanosine [extracellular space] <-> Deoxyguanosine [periplasm]

20. Deoxyinosine transport via diffusion (extracellular to periplasm) (DINStex)
   Deoxyinosine [extracellular space] <-> Deoxyinosine [periplasm]

21. Ethanol transport via diffusion (extracellular to periplasm) (ETOHtex)
   Ethanol [extracellular space] <-> Ethanol [periplasm]
   Genes: WP_028789341.1 or WP_051268366.1

22. Iron (II) transport via diffusion (extracellular to periplasm) (FE2tex)
   Fe2+ [extracellular space] <-> Fe2+ [periplasm]
   Genes: WP_028789341.1 or WP_051268366.1

23. Formate transport via diffusion (extracellular to periplasm) (FORtex)
   Formate [extracellular space] <-> Formate [periplasm]
   Genes: WP_028789341.1 or WP_051268366.1

24. D-fructose transport via diffusion (extracellular to periplasm) (FRUtex)
   D-Fructose [extracellular space] <-> D-Fructose [periplasm]

25. L-fucose transport via diffusion (extracellular to periplasm) (FUCtex)
   L-Fucose [extracellular space] <-> L-Fucose [periplasm]

26. D-glucose 1-phosphate transport via diffusion (G1Ptex)
   D-Glucose 1-phosphate [extracellular space] <-> D-Glucose 1-phosphate [periplasm]

27. Glycero-3-phosphoethanolamine transport via diffusion (extracellular to periplasm) (G3PEtex)
   Sn-Glycero-3-phosphoethanolamine [extracellular space] <-> Sn-Glycero-3-phosphoethanolamine [periplasm]

28. D-galactose 1-phosphate transport via diffusion (extracellular to periplasm) (GAL1Ptex)
   Alpha-D-Galactose 1-phosphate [extracellular space] <-> Alpha-D-Galactose 1-phosphate [periplasm]

29. D-galactose transport via diffusion (extracellular to periplasm) (GALtex)
   D-Galactose [extracellular space] <-> D-Galactose [periplasm]

30. D-galacturonate transport via diffusion (extracellular to periplasm) (GALURtex)
   D-Galacturonate [extracellular space] <-> D-Galacturonate [periplasm]
   Genes: WP_028789341.1 or WP_051268366.1

31. D-glucuronat transport via diffusion (extracellular to periplasm) (GLCURtex)
   D-Glucuronate [extracellular space] <-> D-Glucuronate [periplasm]
   Genes: WP_028789341.1 or WP_051268366.1

32. Glycerol-3-phosphate transport via diffusion (extracellular to periplasm) (GLYC3Ptex)
   Glycerol 3-phosphate [extracellular space] <-> Glycerol 3-phosphate [periplasm]

33. Glycolate transport via diffusion (extracellular to periplasm) (GLYCLTtex)
   Glycolate [extracellular space] <-> Glycolate [periplasm]

34. Glycerol transport via diffusion (extracellular to periplasm) (GLYCtex)
   Glycerol [extracellular space] <-> Glycerol [periplasm]
   Genes: WP_028789341.1 or WP_051268366.1

35. Guanosine transport via diffusion (extracellular to periplasm) (GSNtex)
   Guanosine [extracellular space] <-> Guanosine [periplasm]

36. Glutathione transport via diffusion (extracellular to periplasm) (GTHRDtex)
   Reduced glutathione [extracellular space] <-> Reduced glutathione [periplasm]

37. H2O transport via diffusion (extracellular to periplasm) (H2Otex)
   H2O [extracellular space] <-> H2O [periplasm]
   Genes: WP_028788834.1 or WP_028789341.1 or WP_051268366.1 (can also be spontaneous)

38. H2s transport via diffusion (extracellular to periplasm) (H2Stex)
   Hydrogen sulfide [extracellular space] <-> Hydrogen sulfide [periplasm]

39. Hydrogen transport via diffusion (extracellular to periplasm) (H2tex)
   H2 [extracellular space] <-> H2 [periplasm]
   Genes: WP_028789341.1 or WP_051268366.1

40. Mercury (Hg+2) transport via diffusion (extracellular to periplasm) (HG2tex)
   Hg2+ [extracellular space] <-> Hg2+ [periplasm]

41. Proton transport via diffusion (extracellular to periplasm) (Htex)
   H+ [extracellular space] <-> H+ [periplasm]
   Genes: WP_028789341.1 or WP_051268366.1

42. Hypoxanthine transport via diffusion (extracellular to periplasm) (HYXNtex)
   Hypoxanthine [extracellular space] <-> Hypoxanthine [periplasm]
   Genes: WP_028789341.1 or WP_051268366.1

43. L-isoleucine transport via diffusion (extracellular to periplasm) (ILEtex)
   L-Isoleucine [extracellular space] <-> L-Isoleucine [periplasm]
   Genes: WP_028789341.1 or WP_051268366.1

44. Inositol transport via diffusion (extracellular to periplasm) (INSTtex)
   Myo-Inositol [extracellular space] <-> Myo-Inositol [periplasm]

45. Potassium transport via diffusion (extracellular to periplasm) (Ktex)
   Potassium [extracellular space] <-> Potassium [periplasm]
   Genes: WP_028789341.1 or WP_051268366.1

46. L-leucine transport via diffusion (extracellular to periplasm) (LEUtex)
   L-Leucine [extracellular space] <-> L-Leucine [periplasm]
   Genes: WP_028789341.1 or WP_051268366.1

47. L-Lyxose transport via diffusion (extracellular to periplasm) (LYXtex)
   L-Lyxose [extracellular space] <-> L-Lyxose [periplasm]

48. Melibiose transport via diffusion (extracellular to periplasm) (MELIBtex)
   Melibiose [extracellular space] <-> Melibiose [periplasm]

49. Methanol transport via diffusion (extracellular to periplasm) (MEOHtex)
   Methanol [extracellular space] <-> Methanol [periplasm]
   Genes: WP_028789341.1 or WP_051268366.1

50. Magnesium (Mg+2) transport via diffusion (extracellular to periplasm) (MG2tex)
   Magnesium [extracellular space] <-> Magnesium [periplasm]
   Genes: WP_028789341.1 or WP_051268366.1

51. Manganese (Mn+2) transport via diffusion (extracellular to periplasm) (MNtex)
   Mn2+ [extracellular space] <-> Mn2+ [periplasm]
   Genes: WP_028789341.1 or WP_051268366.1

52. Sodium transport via diffusion (extracellular to periplasm) (NAtex)
   Sodium [extracellular space] <-> Sodium [periplasm]
   Genes: WP_028789341.1 or WP_051268366.1

53. Ammonia transport via diffusion (extracellular to periplasm) (NH4tex)
   Ammonium [extracellular space] <-> Ammonium [periplasm]
   Genes: WP_028789341.1 or WP_051268366.1 (can also be spontaneous)

54. Nickel transport via diffusion (extracellular to periplasm) (NI2tex)
   Nickel [extracellular space] <-> Nickel [periplasm]
   Genes: WP_028789341.1 or WP_051268366.1

55. Nitrite transport via diffusion (extracellular to periplasm) (NO2tex)
   Nitrite [extracellular space] <-> Nitrite [periplasm]
   Genes: WP_028789341.1 or WP_051268366.1

56. Nitrate transport via diffusion (extracellular to periplasm) (NO3tex)
   Nitrate [extracellular space] <-> Nitrate [periplasm]
   Genes: WP_028789341.1 or WP_051268366.1

57. Phosphate transport via diffusion (extracellular to periplasm) (PItex)
   Phosphate [extracellular space] <-> Phosphate [periplasm]
   Genes: WP_028789341.1 or WP_051268366.1

58. Propionate transport via diffusion (PPAtex)
   Propionate (n-C3:0) [extracellular space] <-> Propionate (n-C3:0) [periplasm]
   Genes: WP_028789341.1 or WP_051268366.1

59. Pyruvate transport via diffusion (extracellular to periplasm) (PYRtex)
   Pyruvate [extracellular space] <-> Pyruvate [periplasm]
   Genes: WP_028789341.1 or WP_051268366.1

60. Raffinose transport transport via diffusion extracellular to periplasm (RAFFtex)
   Raffinose [extracellular space] <-> Raffinose [periplasm]
   Genes: WP_028787211.1

61. L-rhamnose transport via diffusion (extracellular to periplasm) (RMNtex)
   L-Rhamnose [extracellular space] <-> L-Rhamnose [periplasm]

62. Sulfite transport via diffusion (extracellular to periplasm) (SO3tex)
   Sulfite [extracellular space] <-> Sulfite [periplasm]
   Genes: WP_028789341.1 or WP_051268366.1

63. Sulfate transport via diffusion (extracellular to periplasm) (SO4tex)
   Sulfate [extracellular space] <-> Sulfate [periplasm]
   Genes: WP_028789341.1 or WP_051268366.1

64. D-tartrate transport via diffusion (extracellular to periplasm) (TARTRDtex)
   D-tartrate [extracellular space] <-> D-tartrate [periplasm]

65. Taurine transport via diffusion (extracellular to periplasm) (TAURtex)
   Taurine [extracellular space] <-> Taurine [periplasm]
   Genes: WP_028789341.1 or WP_051268366.1

66. Trehalose transport via diffusion (extracellular to periplasm) (TREtex)
   Trehalose [extracellular space] <-> Trehalose [periplasm]

67. Thiosulfate transport via diffusion (extracellular to periplasm) (TSULtex)
   Thiosulfate [extracellular space] <-> Thiosulfate [periplasm]
   Genes: WP_028789341.1 or WP_051268366.1

68. L-valine transport via diffusion (extracellular to periplasm) (VALtex)
   L-Valine [extracellular space] <-> L-Valine [periplasm]
   Genes: WP_028789341.1 or WP_051268366.1

69. Zinc (Zn+2) transport via diffusion (extracellular to periplasm) (Zn2tex)
   Zinc [extracellular space] <-> Zinc [periplasm]
   Genes: WP_028789341.1 or WP_051268366.1

Genes: WP_028789341.1, WP_051268366.1, WP_028787211.1, WP_028788834.1